MapMan bin: RNA processing > pre-mRNA splicing > spliceosome-associated non-snRNP factor activities > SMU splicing factor complex > component SMU2
Species: Aegilops tauschii
Database: MapMan bin assignment (PLAZA 5.0)
Identifier: 16.2.6.10.2
Parent bin: RNA processing > pre-mRNA splicing > spliceosome-associated non-snRNP factor activities > SMU splicing factor complex

Genes assigned to this bin (1):
- AET4Gv20274200
